# Fatty acid biosynthesis - Achromobacter mucicolens
KEGG pathway amui00061
Organism: Achromobacter mucicolens (Prokaryotes > Bacteria > Betaproteobacteria > Achromobacter)
Genes are placed on KEGG's reference pathway by orthology. The organism may not use every step.
Only part of this genome's gene assignments is listed here.
Class: Metabolism > Lipid metabolism

## Fatty acid biosynthesis, elongation (module M00083, complete in this genome)
Step 1: Acetyl-[acyl-carrier protein] + Malonyl-[acyl-carrier protein] => Acetoacetyl-[acp]. Acetyl-[acyl-carrier protein] + Malonyl-[acyl-carrier protein] <=> Acetoacetyl-[acp] + CO2 + Acyl-carrier protein (R04355, EC 2.3.1.41). Catalysed by 3-oxoacyl-[acyl-carrier-protein] synthase I: PE062_06180.
Step 2: Acetoacetyl-[acp] <=> (3R)-3-Hydroxybutanoyl-[acyl-carrier protein]. (3R)-3-Hydroxybutanoyl-[acyl-carrier protein] + NADP+ <=> Acetoacetyl-[acp] + NADPH + H+ (R04533, EC 1.1.1.100). Catalysed by 3-oxoacyl-[acyl-carrier protein] reductase: PE062_00785, PE062_05020, PE062_06650, PE062_06820, PE062_16395.
Step 3: (3R)-3-Hydroxybutanoyl-[acyl-carrier protein] <=> But-2-enoyl-[acyl-carrier protein]. (3R)-3-Hydroxybutanoyl-[acyl-carrier protein] <=> But-2-enoyl-[acyl-carrier protein] + H2O (R04428, EC 4.2.1.59). Catalysed by 3-hydroxyacyl-[acyl-carrier-protein] dehydratase: fabZ (PE062_07765).
Step 4: But-2-enoyl-[acyl-carrier protein] <=> Butyryl-[acp]. Butyryl-[acp] + NAD+ <=> But-2-enoyl-[acyl-carrier protein] + NADH + H+ (R04429, EC 1.3.1.9). Catalysed by enoyl-[acyl-carrier protein] reductase I: fabI (PE062_17080), fabI (PE062_27025); enoyl-[acyl-carrier protein] reductase / trans-2-enoyl-CoA reductase (NAD+): PE062_09045. Alternatively: Butyryl-[acp] + NADP+ <=> But-2-enoyl-[acyl-carrier protein] + NADPH + H+ (R04430, EC 1.3.1.10). Catalysed by enoyl-[acyl-carrier protein] reductase I: fabI.
Step 5: Butyryl-[acp] + Malonyl-[acyl-carrier protein] => 3-Oxohexanoyl-[acp]. Butyryl-[acp] + Malonyl-[acyl-carrier protein] <=> 3-Oxohexanoyl-[acp] + CO2 + Acyl-carrier protein (R04952, EC 2.3.1.41). Catalysed by 3-oxoacyl-[acyl-carrier-protein] synthase I: PE062_06180.
Step 6: 3-Oxohexanoyl-[acp] <=> (3R)-3-Hydroxyhexanoyl-[acyl-carrier protein]. (3R)-3-Hydroxyhexanoyl-[acyl-carrier protein] + NADP+ <=> 3-Oxohexanoyl-[acp] + NADPH + H+ (R04953, EC 1.1.1.100). Catalysed by 3-oxoacyl-[acyl-carrier protein] reductase: PE062_00785, PE062_05020, PE062_06650, PE062_06820, PE062_16395.
Step 7: (3R)-3-Hydroxyhexanoyl-[acyl-carrier protein] <=> trans-Hex-2-enoyl-[acp]. (3R)-3-Hydroxyhexanoyl-[acyl-carrier protein] <=> trans-Hex-2-enoyl-[acp] + H2O (R04954, EC 4.2.1.59). Catalysed by 3-hydroxyacyl-[acyl-carrier-protein] dehydratase: fabZ.
Step 8: trans-Hex-2-enoyl-[acp] <=> Hexanoyl-[acp]. Hexanoyl-[acp] + NAD+ <=> trans-Hex-2-enoyl-[acp] + NADH + H+ (R04955, EC 1.3.1.9). Catalysed by enoyl-[acyl-carrier protein] reductase I: fabI; enoyl-[acyl-carrier protein] reductase / trans-2-enoyl-CoA reductase (NAD+): PE062_09045. Alternatively: Hexanoyl-[acp] + NADP+ <=> trans-Hex-2-enoyl-[acp] + NADPH + H+ (R04956, EC 1.3.1.10). Catalysed by enoyl-[acyl-carrier protein] reductase I: fabI.
Step 9: Hexanoyl-[acp] + Malonyl-[acyl-carrier protein] => 3-Oxooctanoyl-[acp]. Hexanoyl-[acp] + Malonyl-[acyl-carrier protein] <=> 3-Oxooctanoyl-[acp] + CO2 + Acyl-carrier protein (R04957, EC 2.3.1.41). Catalysed by 3-oxoacyl-[acyl-carrier-protein] synthase I: PE062_06180.
Step 10: 3-Oxooctanoyl-[acp] <=> (3R)-3-Hydroxyoctanoyl-[acyl-carrier protein]. (3R)-3-Hydroxyoctanoyl-[acyl-carrier protein] + NADP+ <=> 3-Oxooctanoyl-[acp] + NADPH + H+ (R04536, EC 1.1.1.100). Catalysed by 3-oxoacyl-[acyl-carrier protein] reductase: PE062_00785, PE062_05020, PE062_06650, PE062_06820, PE062_16395.
Step 11: (3R)-3-Hydroxyoctanoyl-[acyl-carrier protein] <=> trans-Oct-2-enoyl-[acp]. (3R)-3-Hydroxyoctanoyl-[acyl-carrier protein] <=> trans-Oct-2-enoyl-[acp] + H2O (R04537, EC 4.2.1.59). Catalysed by 3-hydroxyacyl-[acyl-carrier-protein] dehydratase: fabZ.
Step 12: trans-Oct-2-enoyl-[acp] <=> Octanoyl-[acp]. Octanoyl-[acp] + NAD+ <=> trans-Oct-2-enoyl-[acp] + NADH + H+ (R04958, EC 1.3.1.9). Catalysed by enoyl-[acyl-carrier protein] reductase I: fabI; enoyl-[acyl-carrier protein] reductase / trans-2-enoyl-CoA reductase (NAD+): PE062_09045. Alternatively: Octanoyl-[acp] + NADP+ <=> trans-Oct-2-enoyl-[acp] + NADPH + H+ (R04959, EC 1.3.1.10). Catalysed by enoyl-[acyl-carrier protein] reductase I: fabI.
Step 13: Octanoyl-[acp] + Malonyl-[acyl-carrier protein] => 3-Oxodecanoyl-[acp]. Octanoyl-[acp] + Malonyl-[acyl-carrier protein] <=> 3-Oxodecanoyl-[acp] + CO2 + Acyl-carrier protein (R04960, EC 2.3.1.41). Catalysed by 3-oxoacyl-[acyl-carrier-protein] synthase I: PE062_06180.
Step 14: 3-Oxodecanoyl-[acp] <=> (3R)-3-Hydroxydecanoyl-[acyl-carrier protein]. (3R)-3-Hydroxydecanoyl-[acyl-carrier protein] + NADP+ <=> 3-Oxodecanoyl-[acp] + NADPH (R04534, EC 1.1.1.100). Catalysed by 3-oxoacyl-[acyl-carrier protein] reductase: PE062_00785, PE062_05020, PE062_06650, PE062_06820, PE062_16395.
Step 15: (3R)-3-Hydroxydecanoyl-[acyl-carrier protein] <=> trans-Dec-2-enoyl-[acp]. (3R)-3-Hydroxydecanoyl-[acyl-carrier protein] <=> trans-Dec-2-enoyl-[acp] + H2O (R04535, EC 4.2.1.59). Catalysed by 3-hydroxyacyl-[acyl-carrier-protein] dehydratase: fabZ.
Step 16: trans-Dec-2-enoyl-[acp] <=> Decanoyl-[acp]. Decanoyl-[acp] + NAD+ <=> trans-Dec-2-enoyl-[acp] + NADH + H+ (R04961, EC 1.3.1.9). Catalysed by enoyl-[acyl-carrier protein] reductase I: fabI; enoyl-[acyl-carrier protein] reductase / trans-2-enoyl-CoA reductase (NAD+): PE062_09045. Alternatively: Decanoyl-[acp] + NADP+ <=> trans-Dec-2-enoyl-[acp] + NADPH + H+ (R04962, EC 1.3.1.10). Catalysed by enoyl-[acyl-carrier protein] reductase I: fabI.
Step 17: Decanoyl-[acp] + Malonyl-[acyl-carrier protein] => 3-Oxododecanoyl-[acp]. Decanoyl-[acp] + Malonyl-[acyl-carrier protein] <=> 3-Oxododecanoyl-[acp] + CO2 + Acyl-carrier protein (R04963, EC 2.3.1.41). Catalysed by 3-oxoacyl-[acyl-carrier-protein] synthase I: PE062_06180.
Step 18: 3-Oxododecanoyl-[acp] <=> (3R)-3-Hydroxydodecanoyl-[acyl-carrier protein]. (3R)-3-Hydroxydodecanoyl-[acyl-carrier protein] + NADP+ <=> 3-Oxododecanoyl-[acp] + NADPH + H+ (R04964, EC 1.1.1.100). Catalysed by 3-oxoacyl-[acyl-carrier protein] reductase: PE062_00785, PE062_05020, PE062_06650, PE062_06820, PE062_16395.
Step 19: (3R)-3-Hydroxydodecanoyl-[acyl-carrier protein] <=> trans-Dodec-2-enoyl-[acp]. (3R)-3-Hydroxydodecanoyl-[acyl-carrier protein] <=> trans-Dodec-2-enoyl-[acp] + H2O (R04965, EC 4.2.1.59). Catalysed by 3-hydroxyacyl-[acyl-carrier-protein] dehydratase: fabZ.
Step 20: trans-Dodec-2-enoyl-[acp] <=> Dodecanoyl-[acyl-carrier protein]. Dodecanoyl-[acyl-carrier protein] + NAD+ <=> trans-Dodec-2-enoyl-[acp] + NADH + H+ (R04724, EC 1.3.1.9). Catalysed by enoyl-[acyl-carrier protein] reductase I: fabI; enoyl-[acyl-carrier protein] reductase / trans-2-enoyl-CoA reductase (NAD+): PE062_09045. Alternatively: Dodecanoyl-[acyl-carrier protein] + NADP+ <=> trans-Dodec-2-enoyl-[acp] + NADPH + H+ (R04725, EC 1.3.1.10). Catalysed by enoyl-[acyl-carrier protein] reductase I: fabI.
Step 21: Dodecanoyl-[acyl-carrier protein] + Malonyl-[acyl-carrier protein] => 3-Oxotetradecanoyl-[acp]. Dodecanoyl-[acyl-carrier protein] + Malonyl-[acyl-carrier protein] <=> 3-Oxotetradecanoyl-[acp] + CO2 + Acyl-carrier protein (R04726, EC 2.3.1.41). Catalysed by 3-oxoacyl-[acyl-carrier-protein] synthase I: PE062_06180.
Step 22: 3-Oxotetradecanoyl-[acp] <=> (3R)-3-Hydroxytetradecanoyl-[acyl-carrier protein]. (3R)-3-Hydroxytetradecanoyl-[acyl-carrier protein] + NADP+ <=> 3-Oxotetradecanoyl-[acp] + NADPH + H+ (R04566, EC 1.1.1.100). Catalysed by 3-oxoacyl-[acyl-carrier protein] reductase: PE062_00785, PE062_05020, PE062_06650, PE062_06820, PE062_16395.
Step 23: (3R)-3-Hydroxytetradecanoyl-[acyl-carrier protein] <=> trans-Tetradec-2-enoyl-[acp]. (3R)-3-Hydroxytetradecanoyl-[acyl-carrier protein] <=> trans-Tetradec-2-enoyl-[acp] + H2O (R04568, EC 4.2.1.59). Catalysed by 3-hydroxyacyl-[acyl-carrier-protein] dehydratase: fabZ.
Step 24: trans-Tetradec-2-enoyl-[acp] <=> Tetradecanoyl-[acp]. Tetradecanoyl-[acp] + NAD+ <=> trans-Tetradec-2-enoyl-[acp] + NADH + H+ (R04966, EC 1.3.1.9). Catalysed by enoyl-[acyl-carrier protein] reductase I: fabI; enoyl-[acyl-carrier protein] reductase / trans-2-enoyl-CoA reductase (NAD+): PE062_09045. Alternatively: Tetradecanoyl-[acp] + NADP+ <=> trans-Tetradec-2-enoyl-[acp] + NADPH + H+ (R04967, EC 1.3.1.10). Catalysed by enoyl-[acyl-carrier protein] reductase I: fabI.
Step 25: Tetradecanoyl-[acp] + Malonyl-[acyl-carrier protein] => 3-Oxohexadecanoyl-[acp]. Tetradecanoyl-[acp] + Malonyl-[acyl-carrier protein] <=> 3-Oxohexadecanoyl-[acp] + CO2 + Acyl-carrier protein (R04968, EC 2.3.1.41). Catalysed by 3-oxoacyl-[acyl-carrier-protein] synthase I: PE062_06180.
Step 26: 3-Oxohexadecanoyl-[acp] <=> (3R)-3-Hydroxypalmitoyl-[acyl-carrier protein]. (3R)-3-Hydroxypalmitoyl-[acyl-carrier protein] + NADP+ <=> 3-Oxohexadecanoyl-[acp] + NADPH + H+ (R04543, EC 1.1.1.100). Catalysed by 3-oxoacyl-[acyl-carrier protein] reductase: PE062_00785, PE062_05020, PE062_06650, PE062_06820, PE062_16395.
Step 27: (3R)-3-Hydroxypalmitoyl-[acyl-carrier protein] <=> trans-Hexadec-2-enoyl-[acp]. (3R)-3-Hydroxypalmitoyl-[acyl-carrier protein] <=> trans-Hexadec-2-enoyl-[acp] + H2O (R04544, EC 4.2.1.59). Catalysed by 3-hydroxyacyl-[acyl-carrier-protein] dehydratase: fabZ.
Step 28: trans-Hexadec-2-enoyl-[acp] <=> Hexadecanoyl-[acp]. Hexadecanoyl-[acp] + NAD+ <=> trans-Hexadec-2-enoyl-[acp] + NADH + H+ (R04969, EC 1.3.1.9). Catalysed by enoyl-[acyl-carrier protein] reductase I: fabI; enoyl-[acyl-carrier protein] reductase / trans-2-enoyl-CoA reductase (NAD+): PE062_09045. Alternatively: Hexadecanoyl-[acp] + NADP+ <=> trans-Hexadec-2-enoyl-[acp] + NADPH + H+ (R04970, EC 1.3.1.10). Catalysed by enoyl-[acyl-carrier protein] reductase I: fabI.

## Further reactions
Acetyl-CoA <=> Malonyl-CoA. ATP + Acetyl-CoA + HCO3- <=> ADP + Orthophosphate + Malonyl-CoA (R00742, EC 6.4.1.2). Catalysed by acetyl-CoA carboxylase, biotin carboxylase subunit: accC (PE062_26700); acetyl-CoA carboxylase carboxyl transferase subunit beta: accD (PE062_02920); acetyl-CoA carboxylase biotin carboxyl carrier protein: accB (PE062_26695).
Malonyl-CoA => Malonyl-[acyl-carrier protein]. Malonyl-CoA + Acyl-carrier protein <=> CoA + Malonyl-[acyl-carrier protein] (R01626, EC 2.3.1.39). Catalysed by [acyl-carrier-protein] S-malonyltransferase: fabD (PE062_03010).
Hexadecanoic acid => Palmitoyl-CoA. ATP + Hexadecanoic acid + CoA <=> AMP + Palmitoyl-CoA + Diphosphate (R01280, EC 6.2.1.3). Catalysed by long-chain-fatty-acid---CoA ligase: PE062_00195, PE062_00980, PE062_12240, PE062_14580, PE062_22415.
Acyl-[acyl-carrier protein] + Malonyl-[acyl-carrier protein] => 3-Oxoacyl-[acyl-carrier protein]. Acyl-[acyl-carrier protein] + Malonyl-[acyl-carrier protein] <=> 3-Oxoacyl-[acyl-carrier protein] + CO2 + Acyl-carrier protein (R02768, EC 2.3.1.41). Catalysed by 3-oxoacyl-[acyl-carrier-protein] synthase I: PE062_06180.
3-Oxoacyl-[acyl-carrier protein] <=> (3R)-3-Hydroxyacyl-[acyl-carrier protein]. (3R)-3-Hydroxyacyl-[acyl-carrier protein] + NADP+ <=> 3-Oxoacyl-[acyl-carrier protein] + NADPH + H+ (R02767, EC 1.1.1.100). Catalysed by 3-oxoacyl-[acyl-carrier protein] reductase: PE062_00785, PE062_05020, PE062_06650, PE062_06820, PE062_16395.
(3R)-3-Hydroxyacyl-[acyl-carrier protein] <=> trans-2,3-Dehydroacyl-[acyl-carrier protein]. (3R)-3-Hydroxyacyl-[acyl-carrier protein] <=> trans-2,3-Dehydroacyl-[acyl-carrier protein] + H2O (R10208, EC 4.2.1.59). Catalysed by 3-hydroxyacyl-[acyl-carrier-protein] dehydratase: fabZ.
trans-2,3-Dehydroacyl-[acyl-carrier protein] <=> Acyl-[acyl-carrier protein]. Acyl-[acyl-carrier protein] + NAD+ <=> trans-2,3-Dehydroacyl-[acyl-carrier protein] + NADH + H+ (R01403, EC 1.3.1.9). Catalysed by enoyl-[acyl-carrier protein] reductase I: fabI; enoyl-[acyl-carrier protein] reductase / trans-2-enoyl-CoA reductase (NAD+): PE062_09045.
trans-2,3-Dehydroacyl-[acyl-carrier protein] <=> Acyl-[acyl-carrier protein]. Acyl-[acyl-carrier protein] + NADP+ <=> trans-2,3-Dehydroacyl-[acyl-carrier protein] + NADPH + H+ (R01404, EC 1.3.1.10). Catalysed by enoyl-[acyl-carrier protein] reductase I: fabI.
Hexadecanoyl-[acp] + Malonyl-[acyl-carrier protein] => 3-Oxostearoyl-[acp]. Hexadecanoyl-[acp] + Malonyl-[acyl-carrier protein] <=> 3-Oxostearoyl-[acp] + Acyl-carrier protein + CO2 (R07762, EC 2.3.1.41). Catalysed by 3-oxoacyl-[acyl-carrier-protein] synthase I: PE062_06180.
3-Oxostearoyl-[acp] <=> (3R)-3-Hydroxyoctadecanoyl-[acyl-carrier protein]. 3-Oxostearoyl-[acp] + NADPH + H+ <=> (3R)-3-Hydroxyoctadecanoyl-[acyl-carrier protein] + NADP+ (R07763, EC 1.1.1.100). Catalysed by 3-oxoacyl-[acyl-carrier protein] reductase: PE062_00785, PE062_05020, PE062_06650, PE062_06820, PE062_16395.
(3R)-3-Hydroxyoctadecanoyl-[acyl-carrier protein] <=> (2E)-Octadecenoyl-[acp]. (3R)-3-Hydroxyoctadecanoyl-[acyl-carrier protein] <=> (2E)-Octadecenoyl-[acp] + H2O (R07764, EC 2.3.1.-, 4.2.1.-). Catalysed by 3-hydroxyacyl-[acyl-carrier-protein] dehydratase: fabZ.
(2E)-Octadecenoyl-[acp] <=> Octadecanoyl-[acyl-carrier protein]. (2E)-Octadecenoyl-[acp] + NADH + H+ <=> Octadecanoyl-[acyl-carrier protein] + NAD+ (R07765, EC 1.3.1.9). Catalysed by enoyl-[acyl-carrier protein] reductase I: fabI.
Long-chain fatty acid => Long-chain acyl-CoA. ATP + Long-chain fatty acid + CoA <=> AMP + Diphosphate + Long-chain acyl-CoA (R00390, EC 6.2.1.3). Catalysed by long-chain-fatty-acid---CoA ligase: PE062_00195, PE062_00980, PE062_12240, PE062_14580, PE062_22415.

## Modules complete in this genome
beta-Oxidation, acyl-CoA synthesis (M00086)
Fatty acid biosynthesis, elongation (M00083)
